Oxidoreductases: acting on superoxide as acceptor (EC 1.15) in the metabolic network rhea_THET8 of Thermus thermophilus (strain ATCC 27634 / DSM 579 / HB8)

- superoxide dismutase: 2 superoxide + 2 H(+) <=> H2O2 + O2 [generic compartment 1]. Genes: TTH_RS02905. EC 1.15.1.1
